P4HA1: predicted functional interactions
Reactome functional interaction network. Organism: Homo sapiens.

P4HA1 has a predicted functional interaction (classifier score) with P4HA2 (0.95), P4HA3 (0.92).